Beta-alanine metabolism in Acinetobacter guillouiae KCTC 23200
Subsystem of AGORA2 Acinetobacter guillouiae KCTC 23200, a genome-scale metabolic model of Acinetobacter guillouiae KCTC 23200, version 2.01. It holds 5 reactions and 11 genes.

- 4-Aminobutanal + H2O + NAD+ → 4-Aminobutanoate + 2 H+ + NADH in the cytosol. Aminobutyraldehyde Dehydrogenase (EC 1.2.1.-, 1.2.1.19, 1.2.1.3), encoded by TR14_RS20720 or TR14_RS16315 or TR14_RS16735 or TR14_RS17790 or TR14_RS11725 or TR14_RS16730 or TR14_RS17525 or TR14_RS07300.
- 4-Aminobutanal + H2O + NADP+ ⇌ 4-Aminobutanoate + 2 H+ + NADPH in the cytosol. 4-Aminobutyraldehyde:nad[c]+ oxidoreductase (EC 1.2.1.3), encoded by TR14_RS17790 or TR14_RS16735 or TR14_RS16315 or TR14_RS20720 or TR14_RS07300 or TR14_RS17525 or TR14_RS16730 or TR14_RS11725.
- L-aspartate + H+ → beta-alanine + CO2 in the cytosol. Aspartate 1-Decarboxylase (EC 4.1.1.11, 4.1.1.15), encoded by TR14_RS02160.
- beta-alanine + Pyruvate ⇌ L-alanine + 3-oxopropanoate in the cytosol. B-alanine-pyruvate aminotransferase (EC 2.6.1.18), encoded by TR14_RS19730 or TR14_RS17755.
- beta-Aminopropion aldehyde + H2O + NAD+ → beta-alanine + 2 H+ + NADH in the cytosol. Beta-Aminopropion Aldehyde:NAD+ Oxidoreductase, encoded by TR14_RS16730 or TR14_RS07300 or TR14_RS17525 or TR14_RS11725 or TR14_RS16735 or TR14_RS17790 or TR14_RS16315 or TR14_RS20720.

Genes: TR14_RS20720, TR14_RS16315, TR14_RS16735, TR14_RS17790, TR14_RS11725, TR14_RS16730, TR14_RS17525, TR14_RS07300, TR14_RS19730, TR14_RS17755, TR14_RS02160